Urate degradation in Planobispora longispora

Class: Purine metabolism. Proteins placed by automatic annotation (unreviewed entries).

Sub-pathway: (S)-allantoin from urate
Step 1 of 3: factor independent urate hydroxylase (EC 1.7.3.3). Genes: Plo01_07000 (A0A8J3RHD4)
  urate + O2 + H2O = 5-hydroxyisourate + H2O2 [RHEA:21368]
